A KEGG organism pathway
Organism: Corynebacterium matruchotii (Prokaryotes > Bacteria > Actinomycetota > Corynebacterium)
Derived from the reference map by orthology, which does not show that the pathway is active here.
Only part of this genome's gene assignments is listed here.

[Reactions]
3-Ketoglutaryl-[acp] methyl ester => 3-Hydroxyglutaryl-[acp] methyl ester. 3-Ketoglutaryl-[acp] methyl ester + NADPH + H+ <=> 3-Hydroxyglutaryl-[acp] methyl ester + NADP+ (R10116, EC 1.1.1.100). Catalysed by 3-oxoacyl-[acyl-carrier protein] reductase: HBA49_07475, HBA49_11035.
3-Ketopimeloyl-[acp] methyl ester => 3-Hydroxypimeloyl-[acp] methyl ester. 3-Ketopimeloyl-[acp] methyl ester + NADPH + H+ <=> 3-Hydroxypimeloyl-[acp] methyl ester + NADP+ (R10120, EC 1.1.1.100). Catalysed by 3-oxoacyl-[acyl-carrier protein] reductase: HBA49_07475, HBA49_11035.
Dethiobiotin => Biotin. Dethiobiotin + Sulfur donor + 2 S-Adenosyl-L-methionine + 2 e- + 2 H+ <=> Biotin + 2 L-Methionine + 2 5'-Deoxyadenosine (R01078, EC 2.8.1.6). Catalysed by biotin synthase: bioB (HBA49_07400).
Biotin => Biotinyl-5'-AMP. ATP + Biotin <=> Diphosphate + Biotinyl-5'-AMP (R01074, EC 6.3.4.15). Catalysed by BirA family transcriptional regulator, biotin operon repressor / biotin---[acetyl-CoA-carboxylase] ligase: HBA49_09895.
Biotinyl-5'-AMP => Holo-[carboxylase]. Biotinyl-5'-AMP + Apo-[carboxylase] <=> AMP + Holo-[carboxylase] (R05145, EC 6.3.4.15). Catalysed by BirA family transcriptional regulator, biotin operon repressor / biotin---[acetyl-CoA-carboxylase] ligase: HBA49_09895.

This pathway is Biotin metabolism - Corynebacterium matruchotii.
KEGG pathway cmat00780
Class: Metabolism > Metabolism of cofactors and vitamins
